A KEGG organism pathway
Organism: Saccharomyces paradoxus (Eukaryotes > Fungi > Ascomycetes > Saccharomycetes)
The steps and any description are KEGG's general ones. This genome's genes are matched to them by orthology.

[Reaction sequence 1]
(1) L-Glutamate => 4-Aminobutanoate. L-Glutamate <=> 4-Aminobutanoate + CO2 (R00261, EC 4.1.1.15). Catalysed by glutamate decarboxylase: SPAR_M03650.
(2) 4-Aminobutanoate <=> Succinate semialdehyde. 4-Aminobutanoate + 2-Oxoglutarate <=> Succinate semialdehyde + L-Glutamate (R01648, EC 2.6.1.19). Catalysed by 4-aminobutyrate aminotransferase / (S)-3-amino-2-methylpropionate transaminase: SPAR_G02490.
(3) Succinate semialdehyde => Succinate. Succinate semialdehyde + NAD+ + H2O <=> Succinate + NADH + H+ (R00713, EC 1.2.1.16). Catalysed by succinate-semialdehyde dehydrogenase / glutarate-semialdehyde dehydrogenase: SPAR_B01100. Alternatively: Succinate semialdehyde + NADP+ + H2O <=> Succinate + NADPH + H+ (R00714, EC 1.2.1.16, 1.2.1.79). Catalysed by succinate-semialdehyde dehydrogenase / glutarate-semialdehyde dehydrogenase: SPAR_B01100.

[Further reactions]
* Acetyl-CoA <=> Acetoacetyl-CoA. 2 Acetyl-CoA <=> CoA + Acetoacetyl-CoA (R00238, EC 2.3.1.9). Catalysed by acetyl-CoA C-acetyltransferase: SPAR_P02360.
* Acetoacetyl-CoA + Acetyl-CoA => (S)-3-Hydroxy-3-methylglutaryl-CoA. (S)-3-Hydroxy-3-methylglutaryl-CoA + CoA <=> Acetyl-CoA + H2O + Acetoacetyl-CoA (R01978, EC 2.3.3.10). Catalysed by hydroxymethylglutaryl-CoA synthase: SPAR_M00080.
* Pyruvate => (S)-2-Acetolactate. (S)-2-Acetolactate + CO2 <=> 2 Pyruvate (R00226, EC 2.2.1.6). Catalysed by acetolactate synthase I/II/III large subunit: SPAR_M02240; acetolactate synthase I/III small subunit: SPAR_C00520.
* (R)-Acetoin <=> (R,R)-Butane-2,3-diol. (R,R)-Butane-2,3-diol + NAD+ <=> (R)-Acetoin + NADH + H+ (R02946, EC 1.1.1.4). Catalysed by (R,R)-butanediol dehydrogenase / meso-butanediol dehydrogenase / diacetyl reductase: SPAR_A00060, SPAR_A00070.
* Diacetyl => (R)-Acetoin. (R)-Acetoin + NAD+ <=> Diacetyl + NADH + H+ (R02855, EC 1.1.1.303). Catalysed by (R,R)-butanediol dehydrogenase / meso-butanediol dehydrogenase / diacetyl reductase: SPAR_A00060, SPAR_A00070.
* meso-2,3-Butanediol <=> (S)-Acetoin. meso-2,3-Butanediol + NAD+ <=> (S)-Acetoin + NADH + H+ (R10504, EC 1.1.1.-). Catalysed by (R,R)-butanediol dehydrogenase / meso-butanediol dehydrogenase / diacetyl reductase: SPAR_A00060, SPAR_A00070.

[Compounds on the reference map, across all species]
Pyruvate; Acetyl-CoA; L-Glutamate; 2-Oxoglutarate; Succinate; Succinyl-CoA; Fumarate; Methanol; Butanoyl-CoA; Acetoacetate; Acetone; Succinate semialdehyde; Butanoic acid; Acetoacetyl-CoA; 4-Aminobutanoate; (S)-3-Hydroxy-3-methylglutaryl-CoA; (R)-Malate; Diacetyl; (R)-Acetoin; Crotonoyl-CoA; 4-Hydroxybutanoic acid; (R)-3-Hydroxybutanoate; (S)-3-Hydroxybutanoyl-CoA; Maleic acid; Butanal; (S)-Acetoin; Propan-2-ol; Vinylacetyl-CoA; Glutaconyl-1-CoA; Butanoylphosphate; 2-Hydroxyglutarate; (R,R)-Butane-2,3-diol; (S,S)-Butane-2,3-diol; 2-Hydroxyglutaryl-CoA; (R)-3-Hydroxybutanoyl-CoA; (R)-3-((R)-3-Hydroxybutanoyloxy)butanoate; (S)-2-Acetolactate; 1-Butanol; Poly-beta-hydroxybutyrate; 3-Butynoate; 3-Butyn-1-al; 3-Butyn-1-ol; 4-Hydroxybutyryl-CoA; Methyl acetate; meso-2,3-Butanediol; Propane; Butane

The pathway described above: Butanoate metabolism - Saccharomyces paradoxus
KEGG pathway spao00650
Class: Metabolism > Carbohydrate metabolism

[Modules complete in this genome]
* GABA (gamma-Aminobutyrate) shunt (M00027)

[Related pathways]
* Glycolysis / Gluconeogenesis; Citrate cycle (TCA cycle); Alanine, aspartate and glutamate metabolism; Arginine and proline metabolism; Pyruvate metabolism; Vitamin B6 metabolism
